Pathway: Arachidonic acid metabolism - Salvelinus namaycush (lake trout)
KEGG pathway snh00590
Organism: Salvelinus namaycush (lake trout) (Eukaryotes > Animals > Fishes > other Teleostei)
Projected from a reference pathway through KEGG orthologs, so not all of it need apply to this organism.
Class: Metabolism > Lipid metabolism

Reactions:
* Phosphatidylcholine <=> Arachidonate. Phosphatidylcholine + H2O <=> 1-Acyl-sn-glycero-3-phosphocholine + Arachidonate (R01317, EC 3.1.1.4). Catalysed by secretory phospholipase A2: 120021898, 120032954, zgc:92162 (120033877), 120034930, 120043014, 120043219, 120043435, pla2g3 (120044801), 120046063, 120062717, 120063184, 120063259, 120066097; phospholipase B1, membrane-associated: plb1 (120019480); cytosolic phospholipase A2: pla2g4f.1 (120017415), 120020039, 120030466, 120051922, 120055022; calcium-independent phospholipase A2: pla2g6 (120057784); HRAS-like suppressor 3: 120021044, plaat1l (120023100), 120047380, 120047381, 120047943, 120062432.
* Arachidonate => Prostaglandin G2. Arachidonate + 2 Oxygen <=> Prostaglandin G2 (R01590, EC 1.14.99.1). Catalysed by prostaglandin-endoperoxide synthase 1: ptgs1 (120057811), 120063119; prostaglandin-endoperoxide synthase 2: ptgs2a (120020058), 120051921, 120055021, 120055825.
* Prostaglandin G2 => Prostaglandin H2. Prostaglandin H2 + Acceptor + H2O <=> Prostaglandin G2 + Reduced acceptor (R00073, EC 1.14.99.1). Catalysed by prostaglandin-endoperoxide synthase 1: ptgs1, 120063119; prostaglandin-endoperoxide synthase 2: ptgs2a, 120051921, 120055021, 120055825.
* Prostaglandin F2alpha => 15-Keto-prostaglandin F2alpha. Prostaglandin F2alpha + NAD+ <=> 15-Keto-prostaglandin F2alpha + NADH + H+ (R02683, EC 1.1.1.141). Catalysed by 15-hydroxyprostaglandin dehydrogenase (NAD): 120035153, 120053034, zgc:56585 (120066045).
* Prostaglandin H2 <=> Prostaglandin E2 (R02265, EC 5.3.99.3). Catalysed by microsomal prostaglandin-E synthase 2: 120026017, 120060179, 120063144; microsomal prostaglandin-E synthase 1: 120021686, ptges (120025924); cytosolic prostaglandin-E synthase: 120059096, 120059483, 120060996, 120061303.
* Prostaglandin E2 => (5Z,13E)-11alpha-Hydroxy-9,15-dioxoprost-5,13-dienoate. Prostaglandin E2 + NAD+ <=> (5Z,13E)-11alpha-Hydroxy-9,15-dioxoprost-5,13-dienoate + NADH + H+ (R02580, EC 1.1.1.141). Catalysed by 15-hydroxyprostaglandin dehydrogenase (NAD): 120035153, 120053034, zgc:56585.
* (5Z,13E)-11alpha-Hydroxy-9,15-dioxoprost-5,13-dienoate => (5Z)-11alpha-Hydroxy-9,15-dioxoprostanoate. (5Z)-11alpha-Hydroxy-9,15-dioxoprostanoate + NAD+ <=> (5Z,13E)-11alpha-Hydroxy-9,15-dioxoprost-5,13-dienoate + NADH + H+ (R04556, EC 1.3.1.48). Catalysed by prostaglandin reductase 3: 120031268; prostaglandin reductase 1: 120030630, 120049730, 120052006, 120053071; prostaglandin reductase 2: ptgr2 (120060488).
* (5Z,13E)-11alpha-Hydroxy-9,15-dioxoprost-5,13-dienoate => (5Z)-11alpha-Hydroxy-9,15-dioxoprostanoate. (5Z)-11alpha-Hydroxy-9,15-dioxoprostanoate + NADP+ <=> (5Z,13E)-11alpha-Hydroxy-9,15-dioxoprost-5,13-dienoate + NADPH + H+ (R04557, EC 1.3.1.48). Catalysed by prostaglandin reductase 3: 120031268; prostaglandin reductase 1: 120030630, 120049730, 120052006, 120053071; prostaglandin reductase 2: ptgr2.
* Prostaglandin E2 => Prostaglandin F2alpha. Prostaglandin F2alpha + NADP+ <=> Prostaglandin E2 + NADPH + H+ (R02581, EC 1.1.1.184, 1.1.1.189). Catalysed by carbonyl reductase 1: 120021222, 120021448, cbr1 (120033387), 120058440.
* Prostaglandin H2 <=> Prostaglandin D2 (R02266, EC 5.3.99.2). Catalysed by prostaglandin-H2 D-isomerase: 120021743, 120028049, 120050312, 120050315, 120056622; prostaglandin-H2 D-isomerase / glutathione transferase: 120044662.
* Prostaglandin H2 <=> Prostaglandin I2 (R02267, EC 5.3.99.4). Catalysed by prostacyclin synthase: 120025390, ptgis (120025923), 120064563, 120064608.
* Prostaglandin H2 <=> Thromboxane A2 (R02268, EC 5.3.99.5). Catalysed by thromboxane-A synthase: tbxas1 (120054089).
* Prostaglandin H2 => Prostaglandin F2alpha. Thioredoxin + Prostaglandin H2 <=> Thioredoxin disulfide + Prostaglandin F2alpha (R09506, EC 1.11.1.20). Catalysed by prostamide/prostaglandin F2alpha synthase: prxl2b (120064947).
* Arachidonate => 15(S)-HPETE. Arachidonate + Oxygen <=> 15(S)-HPETE (R01593, EC 1.13.11.33). Catalysed by arachidonate 15-lipoxygenase (second type) / 8-lipoxygenase (S-type): 120034758, 120034995, 120034996, 120035025, 120035040, 120035180, 120040129, 120040132, 120040133, 120040134.
* 15(S)-HPETE => (15S)-15-Hydroxy-5,8,11-cis-13-trans-eicosatetraenoate. 2 Glutathione + 15(S)-HPETE <=> Glutathione disulfide + (15S)-15-Hydroxy-5,8,11-cis-13-trans-eicosatetraenoate + H2O (R07035, EC 1.11.1.12). Catalysed by phospholipid-hydroperoxide glutathione peroxidase: 120056116.
* 15(S)-HPETE <=> 15H-11,12-EETA (R07042, EC 1.14.14.1). Catalysed by cytochrome P450 family 2 subfamily J: 120052641.
* 15H-11,12-EETA => 11,12,15-THETA. 15H-11,12-EETA + H2O <=> 11,12,15-THETA (R07044, EC 1.14.14.1). Catalysed by cytochrome P450 family 2 subfamily J: 120052641.
* 15(S)-HPETE <=> 11H-14,15-EETA (R07043, EC 1.14.14.1). Catalysed by cytochrome P450 family 2 subfamily J: 120052641.
* 11H-14,15-EETA => 11,14,15-THETA. 11H-14,15-EETA + H2O <=> 11,14,15-THETA (R07045, EC 1.14.14.1). Catalysed by cytochrome P450 family 2 subfamily J: 120052641.
* Arachidonate => 5(S)-HPETE. Arachidonate + Oxygen <=> 5(S)-HPETE (R01595, EC 1.13.11.34). Catalysed by arachidonate 5-lipoxygenase: 120017762, 120045686.
* 5(S)-HPETE => Leukotriene A4. 5(S)-HPETE <=> Leukotriene A4 + H2O (R03058, EC 1.13.11.34). Catalysed by arachidonate 5-lipoxygenase: 120017762, 120045686.
* Leukotriene A4 => Leukotriene B4. Leukotriene A4 + H2O <=> Leukotriene B4 (R03057, EC 3.3.2.6). Catalysed by leukotriene-A4 hydrolase: 120031909, 120049863.
* Leukotriene B4 => 12-Keto-leukotriene B4. Leukotriene B4 + NAD+ <=> 12-Keto-leukotriene B4 + H+ + NADH (R03863, EC 1.3.1.48). Catalysed by prostaglandin reductase 3: 120031268; prostaglandin reductase 1: 120030630, 120049730, 120052006, 120053071; prostaglandin reductase 2: ptgr2.
* Leukotriene B4 => 12-Keto-leukotriene B4. Leukotriene B4 + NADP+ <=> 12-Keto-leukotriene B4 + H+ + NADPH (R03864, EC 1.3.1.48). Catalysed by prostaglandin reductase 3: 120031268; prostaglandin reductase 1: 120030630, 120049730, 120052006, 120053071; prostaglandin reductase 2: ptgr2.
* Leukotriene A4 => Leukotriene C4. Leukotriene A4 + Glutathione <=> Leukotriene C4 (R03059, EC 4.4.1.20). Catalysed by leukotriene-C4 synthase: ltc4s (120061991).
* Leukotriene C4 => Leukotriene D4. Leukotriene C4 + H2O <=> Leukotriene D4 + L-Glutamate (R09875, EC 3.4.19.14). Catalysed by gamma-glutamyltranspeptidase / glutathione hydrolase / leukotriene-C4 hydrolase: ggt1b (120026352), 120026382, 120044244, ggt5a (120054418), 120054428, 120062720, 120063177.
* 5(S)-HPETE => 5(S)-HETE. 2 Glutathione + 5(S)-HPETE <=> Glutathione disulfide + 5(S)-HETE + H2O (R07034, EC 1.11.1.12). Catalysed by phospholipid-hydroperoxide glutathione peroxidase: 120056116.
* Arachidonate => 12(S)-HPETE. Arachidonate + Oxygen <=> 12(S)-HPETE (R01596, EC 1.13.11.31). Catalysed by arachidonate 12-lipoxygenase: 120030395, alox12 (120049296).
* 12(S)-HPETE <=> Hepoxilin A3 (R07039, EC 5.4.4.7). Catalysed by hydroperoxy icosatetraenoate dehydratase/isomerase: 120019324, 120019325.
* 12(S)-HPETE <=> Hepoxilin B3 (R07040, EC 5.4.4.7). Catalysed by hydroperoxy icosatetraenoate dehydratase/isomerase: 120019324, 120019325.
* 12(S)-HPETE => 12(S)-HETE. 2 Glutathione + 12(S)-HPETE <=> Glutathione disulfide + 12(S)-HETE + H2O (R13043, EC 1.11.1.12). Catalysed by phospholipid-hydroperoxide glutathione peroxidase: 120056116.
* 12(S)-HPETE => 12-OxoETE. 12(S)-HPETE <=> 12-OxoETE + H2O (R13045, EC 4.2.1.152). Catalysed by hydroperoxy icosatetraenoate dehydratase/isomerase: 120019324, 120019325.
* 12(R)-HPETE => 12-OxoETE. 12(R)-HPETE <=> 12-OxoETE + H2O (R13044, EC 4.2.1.152). Catalysed by hydroperoxy icosatetraenoate dehydratase/isomerase: 120019324, 120019325.
* Arachidonate => 20-HETE. Arachidonate + [Reduced NADPH---hemoprotein reductase] + Oxygen <=> 20-HETE + [Oxidized NADPH---hemoprotein reductase] + H2O (R07041, EC 1.14.14.80). Catalysed by long-chain fatty acid omega-monooxygenase: 120034968, 120034970.
* Arachidonate => 19(S)-HETE. Arachidonate + [Reduced NADPH---hemoprotein reductase] + Oxygen <=> 19(S)-HETE + [Oxidized NADPH---hemoprotein reductase] + H2O (R07046, EC 1.14.14.1, 1.14.14.80). Catalysed by cytochrome P450 family 2 subfamily J: 120052641; long-chain fatty acid omega-monooxygenase: 120034968, 120034970.
* Arachidonate => 14,15-EET. Arachidonate + Oxygen + NADPH + H+ <=> 14,15-EET + NADP+ + H2O (R07048, EC 1.14.14.1). Catalysed by cytochrome P450 family 2 subfamily J: 120052641.
* 14,15-EET => 14,15-DHET. 14,15-EET + H2O <=> 14,15-DHET (R07108, EC 3.3.2.10). Catalysed by soluble epoxide hydrolase / lipid-phosphate phosphatase: ephx2 (120023101).
* Arachidonate => 11,12-EET. Arachidonate + Oxygen + NADPH + H+ <=> 11,12-EET + NADP+ + H2O (R07050, EC 1.14.14.1). Catalysed by cytochrome P450 family 2 subfamily J: 120052641.
* 11,12-EET => 11,12-DHET. 11,12-EET + H2O <=> 11,12-DHET (R07109, EC 3.3.2.10). Catalysed by soluble epoxide hydrolase / lipid-phosphate phosphatase: ephx2.
* Arachidonate => 8,9-EET. Arachidonate + Oxygen + NADPH + H+ <=> 8,9-EET + NADP+ + H2O (R07051, EC 1.14.14.1). Catalysed by cytochrome P450 family 2 subfamily J: 120052641.
* 8,9-EET => 8,9-DHET. 8,9-EET + H2O <=> 8,9-DHET (R07110, EC 3.3.2.10). Catalysed by soluble epoxide hydrolase / lipid-phosphate phosphatase: ephx2.
* Arachidonate => 5,6-EET. Arachidonate + Oxygen + NADPH + H+ <=> 5,6-EET + NADP+ + H2O (R07052, EC 1.14.14.1). Catalysed by cytochrome P450 family 2 subfamily J: 120052641.
* 5,6-EET => 5,6-DHET. 5,6-EET + H2O <=> 5,6-DHET (R07111, EC 3.3.2.10). Catalysed by soluble epoxide hydrolase / lipid-phosphate phosphatase: ephx2.
* Arachidonate => 8(S)-HPETE. Arachidonate + Oxygen <=> 8(S)-HPETE (R07053, EC 1.13.11.-). Catalysed by arachidonate 15-lipoxygenase (second type) / 8-lipoxygenase (S-type): 120034758, 120034995, 120034996, 120035025, 120035040, 120035180, 120040129, 120040132, 120040133, 120040134.
